External stimuli response > symbiont > arbuscule branching
Eragrostis curvula, MapMan bin assignment (PLAZA 5.0)

Identifier: 26.10.2
Parent bin: External stimuli response > symbiont
Child terms with annotated genes: External stimuli response > symbiont > arbuscule branching > RAM1-dependent transcription factor (WRI5) (2)

External stimuli response > symbiont > arbuscule branching > RAM1-dependent transcription factor (WRI5) (2):
EJB05_36652, EJB05_46295
